# Cell cycle organisation > DNA replication > preinitiation > helicase loading factor (CDC6)

Organism: Chenopodium quinoa
Source: MapMan bin assignment (PLAZA 5.0)

Genes assigned to this bin (2):
- AUR62020110
- LOC110688288 (cell division control protein 6 homolog B-like)

Identifier: 13.2.1.4
Parent bin: Cell cycle organisation > DNA replication > preinitiation
